L-proline degradation into L-glutamate in Hydrogenophaga pseudoflava

Class: Amino-acid degradation. Proteins placed by automatic annotation (unreviewed entries).

Sub-pathway: L-glutamate from L-proline
Step 2 of 2: L-glutamate gamma-semialdehyde dehydrogenase (EC 1.2.1.88); proline dehydrogenase (EC 1.5.5.2). Genes: putA (HPF_02655, A0A4P6WWB4)
  L-glutamate 5-semialdehyde + NAD(+) + H2O = L-glutamate + NADH + 2 H(+) [RHEA:30235]
  L-proline + a quinone = (S)-1-pyrroline-5-carboxylate + a quinol + H(+) [RHEA:23784]
